folate transformations II

Organism: Zea mays M162W
Source: MaizeGDB_E2P2_M162W E2P2 pathway table (computationally predicted pathway/genome database)

Reaction steps:
1. L-serine + a tetrahydrofolate <=> glycine + a 5,10-methylenetetrahydrofolate + H2O (EC 2.1.2.1; GLYOHMETRANS-RXN)
   enzyme: glycine hydroxymethyltransferase, encoded by Zm00033ab031900, Zm00033ab043750, Zm00033ab043760, Zm00033ab059420, Zm00033ab089070, Zm00033ab154420, Zm00033ab179880, Zm00033ab337510, Zm00033ab365410, Zm00033ab387850, Zm00033ab408450
   follows step 3, 6
2. a 5,10-methylenetetrahydrofolate + dUMP => dTMP + a 7,8-dihydrofolate (EC 2.1.1.45; THYMIDYLATESYN-RXN)
   enzyme: thymidylate synthase, encoded by Zm00033ab028420, Zm00033ab118440, Zm00033ab179470, Zm00033ab190030
   follows step 4
3. a 7,8-dihydrofolate + NADPH + H+ => a tetrahydrofolate + NADP+ (EC 1.5.1.3; DIHYDROFOLATEREDUCT-RXN)
   enzyme: dihydrofolate reductase, encoded by Zm00033ab028420, Zm00033ab085490, Zm00033ab117410, Zm00033ab118440, Zm00033ab179470, Zm00033ab190030, Zm00033ab351120
4. glycine + a tetrahydrofolate + NAD+ => a 5,10-methylenetetrahydrofolate + ammonium + CO2 + NADH (EC 1.4.1.27; GCVMULTI-RXN)
   no enzyme is linked to this step in the database
   follows step 6
5. a 5,10-methylenetetrahydrofolate + H+ + NADH => a 5-methyltetrahydrofolate + NAD+ (EC 1.5.1.20; 1.5.1.20-RXN)
   enzyme: methylenetetrahydrofolate reductase [NAD(P)H], encoded by Zm00033ab065350, Zm00033ab138740, Zm00033ab224530
   follows step 1
6. L-homocysteine + a 5-methyltetrahydrofolate => L-methionine + a tetrahydrofolate (EC 2.1.1.13; HOMOCYSMETB12-RXN)
   no enzyme is linked to this step in the database
7. a tetrahydrofolate + ATP + formate <=> an N10-formyltetrahydrofolate + ADP + phosphate (EC 6.3.4.3; FORMATETHFLIG-RXN)
   enzyme: formate--tetrahydrofolate ligase, encoded by Zm00033ab333820
8. a 5,10-methylenetetrahydrofolate + NADP+ <=> a 5,10-methenyltetrahydrofolate + NADPH (EC 1.5.1.5; METHYLENETHFDEHYDROG-NADP-RXN)
   enzyme: methylenetetrahydrofolate dehydrogenase (NADP(+)), encoded by Zm00033ab103420, Zm00033ab220810, Zm00033ab375570
   follows step 1, 4
9. a (6S)-5-formyltetrahydrofolate + ATP => a 5,10-methenyltetrahydrofolate + ADP + phosphate (EC 6.3.3.2; 5-FORMYL-THF-CYCLO-LIGASE-RXN)
   enzyme: 5-formyltetrahydrofolate cyclo-ligase, encoded by Zm00033ab113310, Zm00033ab212910, Zm00033ab232290
   follows step 10
10. a 5,10-methenyltetrahydrofolate + H2O => a (6S)-5-formyltetrahydrofolate + H+ (RXN-6321)
   no enzyme is linked to this step in the database
   follows step 8
11. a 5,10-methenyltetrahydrofolate + H2O <=> an N10-formyltetrahydrofolate + H+ (EC 3.5.4.9; METHENYLTHFCYCLOHYDRO-RXN)
   enzyme: methenyltetrahydrofolate cyclohydrolase, encoded by Zm00033ab103420, Zm00033ab220810, Zm00033ab375570
   follows step 9, 8

Genes (28): Zm00033ab031900, Zm00033ab043750, Zm00033ab043760, Zm00033ab059420, Zm00033ab089070, Zm00033ab154420, Zm00033ab179880, Zm00033ab337510, Zm00033ab365410, Zm00033ab387850, Zm00033ab408450, Zm00033ab028420, Zm00033ab118440, Zm00033ab179470, Zm00033ab190030, Zm00033ab085490, Zm00033ab117410, Zm00033ab351120, Zm00033ab065350, Zm00033ab138740, Zm00033ab224530, Zm00033ab333820, Zm00033ab103420, Zm00033ab220810, Zm00033ab375570, Zm00033ab113310, Zm00033ab212910, Zm00033ab232290

Identifier: PWY-3841
Pathway class: Folate Transformations
Evidence in the reference record: computational

Summary (from the reference record of this pathway):
General information: The formation of the formyl and methyl derivatives of tetrahydrofolate (vitamin B9) (tetrahydrofolate biosynthesis II) directly involved in or representing sidesteps of the biosynthesis of this vital cofactors [PMID 9190084] [PMID 10785666] is displayed in this pathway. Folates are involved in a wide range of key metabolic functions in plants [PMID 11960743] [PMID 12644692] mediating fluxes through C1-pathways with a high demand for methylated compounds such as secondary metabolites [PMID 11337394]. Plants prefer the polyglutamylated forms of folates (compare folate polyglutamylation, folate polyglutamylation II) since the turnover rate of those compounds is markedly increased [PMID 9190084] and meets the high demands for folates as observed in plants [PMID 11960743]. In addition the conjugated forms of folate facilitate the retention of the vitamin within the cell and its subcellular compartments [PMID 1916088]. The plant enzymes involved in this pathway, although essentially catalyzing the same steps, have been found to differ in many regards from their bacterial counterparts [PMID 9190084] [PMID 14745019] [PMID 15500462]. Special information: Folates are tripartite molecules and are made up of pterin, p-aminobenzoate (pPABA) and glutamate moieties. The one-carbon units are either attached to the N-5 of the pterin moietie, to the N-10 of the pPAPA moiety or are brigded in between those two (e.g. 5,10-methenyl or methylene-THF). The different forms of folates are jointly connected and easily convertible into each other through a tight network of reactions (folate transformations I). Most of the enzymes have been identified in plants but some of them such as the formyltetrahydrofolate deformylase, presumably involved in the mutual conversion of tetrahydrofolate and its 10-formyl derivative remain to be demonstrated. Among the many folates (6S)-5-formyl-tetrahydrofolate mono-L-glutamate is the most enigmatic compound involved in the folate biosynthesis. (6S)-5-formyl-tetrahydrofolate mono-L-glutamate is the only folate derivative that does not serve as a cofactor in the C1-metabolism, but it is the most frequent and stable form of folates found in plants [PMID 8480361]. Moreover, (6S)-5-formyl-tetrahydrofolate mono-L-glutamate is known to inhibit most of the folate dependent enzymes at physiological concentrations. The biological role of this compound is still poorly understood but it has been discussed as factor involved in the regulation of essential biosynthetic steps such as the formation of serine during photorespiration [PMID 15888445] [PMID 12207015]. The complete set of folate enzymes is only present in mitochondria. However, the recent discovery that folylpolyglutamate synthases are present in cytosol, mitochondria and plastids with each of them encoded by a different gene in Arabidopsis thaliana [PMID 11752472] points to the fact that at least parts of the pathway can be carried out independently in those compartments. Interestingly, the enzyme hydrolyzing the polyglutamylated folates (γ-glutamyl hydrolase) has been found to be an extracellular enzyme in plants [PMID 8912628]. Consequently, the transport and exact conversion of folates and their derivatives within the different cell compartments and their regulation pattern remains to be clarified before successfully attempting the endeavor to genetically engineer this pathway.
